APP
Organism: Homo sapiens
Modification: phosphorylation
Evidence: text mining, prediction, high-throughput screens or automatic expansion of pathway diagrams; not curated as such by hand; the effect may be indirect
Protein name: Amyloid-beta precursor protein

Proteins and sites reported downstream:
1. APP: Ser730 [REACH; PMID 31892243]; Thr743 [REACH, RLIMS-P, Sparser; PMID 26839154, 28374012, 29406991]; Tyr757 [REACH; PMID 32751526]
2. CDK5: Tyr15 [Sparser; PMID 19700222]
3. CTNNB1: Ser33 [REACH; PMID 18070361]; Ser37 [REACH; PMID 18070361]; Thr41 [REACH; PMID 18070361]
4. DLGAP1: Ser77 [Sparser; PMID 21829588]
5. DPYSL2: Thr514 [Sparser; PMID 32019603]; Thr555 [REACH; PMID 29926835]
6. FCGR2B: Tyr292 [Sparser; PMID 27834631]
7. GSK3B: Ser9 [REACH, Sparser; PMID 24188406, 26342176, 29215943]
8. IRS1: Ser307 [Sparser; PMID 31237881]
9. MAPT: Ser396 [REACH, Sparser; PMID 24188406, 28790888]; Thr498 [Sparser; PMID 23430246, 28750690]; Ser519 [Sparser; PMID 18978948, 28750690]; Thr522 [Sparser; PMID 30123109]; Thr529 [REACH, Sparser; PMID 23020770, 28790888]; Thr548 [REACH, Sparser; PMID 19520166, 24188406, 27023670, 28750690]; Ser579 [REACH; PMID 23020770]; Ser730 [Sparser; PMID 26118757]; Ser739 [REACH, Sparser; PMID 19781645, 32046944]
10. MARCKS: Ser46 [REACH, Sparser; PMID 27557632, 28603208]
11. MTOR: Ser2448 [REACH, Sparser; PMID 28790888]
12. NOS1: Ser852 [Sparser; PMID 28377730]
13. NOS3: Ser1177 [REACH; PMID 29374229]; Ser1179 [REACH; PMID 25935150]
14. PDPK1: Ser241 [REACH; PMID 24188406, 29332042]
15. RB1: Ser795 [REACH; PMID 11640947]; Ser811 [REACH; PMID 25502341]
16. SGK1: Ser78 [REACH, Sparser; PMID 30382187]
17. SHC1: Ser36 [REACH, Sparser; PMID 15837797]
18. SRPK2: Thr492 [REACH, Sparser; PMID 28826672]